Nucleotide excision repair - Burkholderia ambifaria AMMD
KEGG pathway bam03420
Organism: Burkholderia ambifaria AMMD (Prokaryotes > Bacteria > Betaproteobacteria > Burkholderia)
Genes are placed on KEGG's reference pathway by orthology. The organism may not use every step.
Class: Genetic Information Processing > Replication and repair

[Genes]
* Bamb_1932: transcription-repair coupling factor [K03723; EC 5.6.2.4]
* Bamb_2839: Excinuclease ABC subunit A [K03701]
* Bamb_6248: UvrA family protein [K03701]
* Bamb_2248: Excinuclease ABC subunit B [K03702]
* Bamb_1019: Excinuclease ABC subunit C [K03703]
* Bamb_1322: ATP-dependent DNA helicase UvrD [K03657; EC 5.6.2.4]
* Bamb_3243: DNA polymerase I [K02335; EC 2.7.7.7]
* Bamb_2057: DNA ligase, NAD-dependent [K01972; EC 6.5.1.2]
* Bamb_3801: helicase c2 [K10844; EC 5.6.2.3]
